# Protein export - Phaeoacremonium minimum
KEGG pathway tmn03060
Organism: Phaeoacremonium minimum (Eukaryotes > Fungi > Ascomycetes > Sordariomycetes)
The steps and any description are KEGG's general ones. This genome's genes are matched to them by orthology.
Class: Genetic Information Processing > Folding, sorting and degradation

The protein export is the active transport of proteins from the cytoplasm to the exterior of the cell, or to the periplasmic compartment in Gram-negative bacteria. The sec dependent pathway is the general protein export system that transports newly synthesized proteins into or across the cell membrane. The translocation channel is formed from a conserved trimeric membrane protein complex, called the Sec61/SecY complex. The twin-arginine translocation (Tat) pathway is another protein transport system that transports folded proteins in bacteria, archaea, and chloroplasts. Many Tat systems comprise three functionally different membrane proteins, TatA, TatB, and TatC, but TatA and TatE seem to have overlapping functions, with TatA having by far the more important role.

## Genes
* UCRPA7_3552: putative mitochondrial export translocase oxa1 protein [K03217]
* UCRPA7_4281: putative signal recognition particle 54 kda protein [K03106; EC 3.6.5.4]
* UCRPA7_5784: putative protein transport protein sec61 alpha subunit protein [K10956]
* UCRPA7_3683: putative translocon protein sec61beta protein [K09481]
* UCRPA7_2821: putative protein transporter sec61 subunit gamma protein [K07342]
* UCRPA7_8090: putative translocation protein sec62 protein [K12275]
* UCRPA7_372: putative translocation protein sec63 protein [K09540]
* UCRPA7_5085: putative glucose-regulated protein [K09490; EC 5.6.1.10]
* UCRPA7_797: putative hsp70-like protein [K09490; EC 5.6.1.10]
* UCRPA7_6833: putative signal recognition particle 68 kda protein [K03107]
* UCRPA7_8229: putative signal recognition particle protein sec65 protein [K03105]
* UCRPA7_5699: putative signal recognition particle receptor subunit alpha protein [K13431]
* UCRPA7_4762: putative srp receptor beta subunit protein [K12272]
* UCRPA7_1899: putative arsenical pump-driving atpase protein [K01551; EC 7.3.2.7, 7.3.-.-]
* UCRPA7_4934: putative duf410 domain-containing protein [K23387]
* UCRPA7_185: hypothetical protein [K23388]
* UCRPA7_6788: putative hsc70 cochaperone protein [K16365]
* UCRPA7_4112: putative sad1 interacting factor 1 protein [K22386]
* UCRPA7_7773: putative phosphate transporter protein [K27165]
* UCRPA7_1638: putative microsomal signal peptidase 12kda subunit protein [K12946; EC 3.4.-.-]
* UCRPA7_6697: putative signal peptidase complex protein [K12947; EC 3.4.-.-]
* UCRPA7_5821: putative signal peptidase subunit protein [K12948; EC 3.4.-.-]
* UCRPA7_8151: putative microsomal signal peptidase 18 kda subunit protein [K13280; EC 3.4.21.89]
* UCRPA7_6904: putative mitochondrial inner membrane protease subunit protein [K09647; EC 3.4.21.-]
